A KEGG organism pathway
Organism: Jeotgalibacillus malaysiensis (Prokaryotes > Bacteria > Bacilli > Jeotgalibacillus)
Derived from the reference map by orthology, which does not show that the pathway is active here.

Interactions and regulation (reference wiring, genes placed by orthology):
- JMA_22960 [iscS]/JMA_24610 [iscS] activates JMA_19350 [TST].
- JMA_06730 [moaD] binds JMA_06670 [moeB].
- JMA_06730 [moaD] activates JMA_06720 [MOCS2B].
- JMA_22960 [iscS]/JMA_24610 [iscS] activates JMA_06670 [moeB].
- JMA_22960 [iscS]/JMA_24610 [iscS] activates JMA_24600 [thiI].
- JMA_24600 [thiI] binds JMA_36380 [thiF].
- JMA_36360 [thiS] activates JMA_36380 [thiF].

Genes:
- JMA_22950: thiouridylase [K00566; EC 2.8.1.13]
- JMA_19350: 3-mercaptopyruvate sulfurtransferase [K01011; EC 2.8.1.1, 2.8.1.2]
- JMA_36380: thiamine/molybdopterin biosynthesis protein MoeB [K03148; EC 2.7.7.73]
- JMA_24600: thiamine biosynthesis protein ThiI [K03151; EC 2.8.1.4]
- JMA_36360: sulfur carrier protein [K03154]
- JMA_06720: molybdenum cofactor biosynthesis protein MoaE [K03635; EC 2.8.1.12]
- JMA_06730: sulfur-carrier protein [K03636]
- JMA_06690: molybdenum cofactor biosynthesis protein C [K03637; EC 4.6.1.17]
- JMA_06760: molybdenum cofactor biosynthesis protein B [K03638; EC 2.7.7.75]
- JMA_06750: molybdenum cofactor biosynthesis protein A [K03639; EC 4.1.99.22]
- JMA_22960: cysteine desulfurase [K04487; EC 2.8.1.7]
- JMA_24610: cysteine desulfurase [K04487; EC 2.8.1.7]
- JMA_06670: thiamine/molybdopterin biosynthesis ThiF/MoeB-like protein [K21029; EC 2.7.7.80]

The pathway described above: Sulfur relay system - Jeotgalibacillus malaysiensis
KEGG pathway jeo04122
Class: Genetic Information Processing > Folding, sorting and degradation
